Triacylglycerol biosynthesis in Stylonychia lemnae

Class: Glycerolipid metabolism. Proteins placed by automatic annotation (unreviewed entries).

Member: diacylglycerol O-acyltransferase (EC 2.3.1.20); long-chain-alcohol O-fatty-acyltransferase (EC 2.3.1.75). Genes: Contig17700.g18814 (STYLEM_4456, A0A077ZZV5)
  an acyl-CoA + a 1,2-diacyl-sn-glycerol = a triacyl-sn-glycerol + CoA [RHEA:10868]
  a long chain fatty alcohol + a fatty acyl-CoA = a long-chain alcohol wax ester + CoA [RHEA:38443]
